# Methane metabolism - Salinirubellus salinus
KEGG pathway ssai00680
Organism: Salinirubellus salinus (Prokaryotes > Archaea > Methanobacteriota > Salinirubellus)
Projected from a reference pathway through KEGG orthologs, so not all of it need apply to this organism.
Class: Metabolism > Energy metabolism

F420 biosynthesis, archaea (module M00378, complete in this genome):
1. 5-Amino-6-(1-D-ribitylamino)uracil => 5-Amino-5-(4-hydroxybenzyl)-6-(D-ribitylimino)-5,6-dihydrouracil. 5-Amino-6-(1-D-ribitylamino)uracil + L-Tyrosine + S-Adenosyl-L-methionine <=> 5-Amino-5-(4-hydroxybenzyl)-6-(D-ribitylimino)-5,6-dihydrouracil + Iminoglycine + L-Methionine + 5'-Deoxyadenosine (R12161, EC 2.5.1.147). Catalysed by 5-amino-6-(D-ribitylamino)uracil---L-tyrosine 4-hydroxyphenyl transferase: cofH (N0B31_11700).
2. 5-Amino-5-(4-hydroxybenzyl)-6-(D-ribitylimino)-5,6-dihydrouracil => 7,8-Didemethyl-8-hydroxy-5-deazariboflavin. 5-Amino-5-(4-hydroxybenzyl)-6-(D-ribitylimino)-5,6-dihydrouracil + S-Adenosyl-L-methionine <=> 7,8-Didemethyl-8-hydroxy-5-deazariboflavin + Ammonia + L-Methionine + 5'-Deoxyadenosine (R12162, EC 4.3.1.32). Catalysed by 7,8-didemethyl-8-hydroxy-5-deazariboflavin synthase: cofG (N0B31_11710).
3. New starting compound: (2S)-2-Phospholactate => (2S)-Lactyl-2-diphospho-5'-guanosine. (2S)-2-Phospholactate + GTP <=> (2S)-Lactyl-2-diphospho-5'-guanosine + Diphosphate (R09397, EC 2.7.7.68). Catalysed by 2-phospho-L-lactate/phosphoenolpyruvate guanylyltransferase: cofC (N0B31_11715).
4. (2S)-Lactyl-2-diphospho-5'-guanosine + 7,8-Didemethyl-8-hydroxy-5-deazariboflavin => Coenzyme F420-0. 7,8-Didemethyl-8-hydroxy-5-deazariboflavin + (2S)-Lactyl-2-diphospho-5'-guanosine <=> Coenzyme F420-0 + GMP (R09398, EC 2.7.8.28). Catalysed by LPPG:FO 2-phospho-L-lactate transferase: cofD (N0B31_08175).
5. Coenzyme F420-0 => Coenzyme F420-1. Coenzyme F420-0 + GTP + L-Glutamate <=> Coenzyme F420-1 + GDP + Orthophosphate (R09399, EC 6.3.2.31). Catalysed by coenzyme F420-0:L-glutamate ligase / coenzyme F420-1:gamma-L-glutamate ligase: N0B31_17580.
6. Coenzyme F420-1 => Coenzyme F420. Coenzyme F420-1 + GTP + L-Glutamate <=> Coenzyme F420 + GDP + Orthophosphate (R09400, EC 6.3.2.34). Catalysed by coenzyme F420-0:L-glutamate ligase / coenzyme F420-1:gamma-L-glutamate ligase: N0B31_17580.

Formaldehyde assimilation, serine pathway (module M00346, partly present):
1. Glycine => L-Serine. 5,10-Methylenetetrahydrofolate + Glycine + H2O <=> Tetrahydrofolate + L-Serine (R00945, EC 2.1.2.1). Catalysed by glycine hydroxymethyltransferase: N0B31_07480.
2. L-Serine => Hydroxypyruvate. Reaction R00588. No gene is listed for this step.
3. Hydroxypyruvate => D-Glycerate. Reaction R01388. No gene is listed for this step.
4. D-Glycerate => 2-Phospho-D-glycerate. D-Glycerate + ATP <=> 2-Phospho-D-glycerate + ADP (R08572, EC 2.7.1.165). Catalysed by glycerate 2-kinase: N0B31_00650.
5. 2-Phospho-D-glycerate <=> Phosphoenolpyruvate. 2-Phospho-D-glycerate <=> Phosphoenolpyruvate + H2O (R00658, EC 4.2.1.11). Catalysed by enolase 1/2/3: eno (N0B31_06115).
6. Phosphoenolpyruvate => Oxaloacetate. Orthophosphate + Oxaloacetate <=> H2O + Phosphoenolpyruvate + CO2 (R00345, EC 4.1.1.31). Catalysed by phosphoenolpyruvate carboxylase: ppcA (N0B31_14140).
7. Oxaloacetate => (S)-Malate. (S)-Malate + NAD+ <=> Oxaloacetate + NADH + H+ (R00342, EC 1.1.1.37). Catalysed by malate dehydrogenase: mdh (N0B31_15645).
8. (S)-Malate => L-Malyl-CoA. Reaction R01256. No gene is listed for this step.
9. L-Malyl-CoA => Glyoxylate. Reaction R00473. No gene is listed for this step.
10. Glyoxylate => Glycine. Reaction R00588. No gene is listed for this step.

Serine biosynthesis, glycerate-3P => serine (module M00020, partly present):
1. 3-Phospho-D-glycerate => 3-Phosphonooxypyruvate. 3-Phospho-D-glycerate + NAD+ <=> 3-Phosphonooxypyruvate + NADH + H+ (R01513, EC 1.1.1.95). Catalysed by D-3-phosphoglycerate dehydrogenase / 2-oxoglutarate reductase: serA (N0B31_13300).
2. 3-Phosphonooxypyruvate => O-Phospho-L-serine. Reaction R04173. No gene is listed for this step.
3. O-Phospho-L-serine => L-Serine. O-Phospho-L-serine + H2O <=> L-Serine + Orthophosphate (R00582, EC 3.1.3.3). Catalysed by phosphoserine phosphatase: serB (N0B31_18555).

Further reactions:
  5-Formyl-5,6,7,8-tetrahydromethanopterin <=> 5,10-Methenyltetrahydromethanopterin. 5,10-Methenyltetrahydromethanopterin + H2O <=> 5-Formyl-5,6,7,8-tetrahydromethanopterin + H+ (R03464, EC 3.5.4.27). Catalysed by methenyltetrahydromethanopterin cyclohydrolase: mch (N0B31_10465).
  5,10-Methylenetetrahydromethanopterin => 5-Methyl-5,6,7,8-tetrahydromethanopterin. 5,10-Methylenetetrahydromethanopterin + Reduced coenzyme F420 <=> 5-Methyl-5,6,7,8-tetrahydromethanopterin + Coenzyme F420 (R04464, EC 1.5.98.2). Catalysed by 5,10-methylenetetrahydromethanopterin reductase: N0B31_17585.
  Coenzyme M 7-mercaptoheptanoylthreonine-phosphate heterodisulfide => Coenzyme B + Coenzyme M. Coenzyme B + Coenzyme M + 2 Reduced ferredoxin + 2 CO2 + 2 H+ <=> Coenzyme M 7-mercaptoheptanoylthreonine-phosphate heterodisulfide + 2 Oxidized ferredoxin + 2 Formate (R11944, EC 1.8.98.6). Catalysed by formate dehydrogenase (coenzyme F420) alpha subunit: fdhF (N0B31_21065).
  Acetate <=> Acetyl-CoA. ATP + Acetate + CoA <=> AMP + Diphosphate + Acetyl-CoA (R00235, EC 6.2.1.1). Catalysed by acetyl-CoA synthetase: N0B31_02165, acs (N0B31_03205), N0B31_03215, N0B31_07030, N0B31_13990, N0B31_15205, N0B31_15520, N0B31_16065, N0B31_20330.
  L-Tyrosine => Tyramine. L-Tyrosine <=> Tyramine + CO2 (R00736, EC 4.1.1.25). Catalysed by tyrosine decarboxylase / aspartate 1-decarboxylase: mfnA (N0B31_01285).
  (2R)-O-Phospho-3-sulfolactate => (2R)-3-Sulfolactate. (2R)-O-Phospho-3-sulfolactate + H2O <=> (2R)-3-Sulfolactate + Orthophosphate (R05789, EC 3.1.3.71). Catalysed by 2-phosphosulfolactate phosphatase: N0B31_01795.
  (2R)-3-Sulfolactate => 3-Sulfopyruvate. (2R)-3-Sulfolactate + NAD+ <=> 3-Sulfopyruvate + NADH + H+ (R07136, EC 1.1.1.37). Catalysed by malate dehydrogenase: mdh.
  Glycerone phosphate <=> D-Fructose 1,6-bisphosphate. D-Fructose 1,6-bisphosphate <=> Glycerone phosphate + D-Glyceraldehyde 3-phosphate (R01068, EC 4.1.2.13). Catalysed by fructose-bisphosphate aldolase, class I: N0B31_03645; fructose-bisphosphate aldolase / 2-amino-3,7-dideoxy-D-threo-hept-6-ulosonate synthase: N0B31_02060.
  D-Fructose 1,6-bisphosphate => D-Fructose 6-phosphate. D-Fructose 1,6-bisphosphate + H2O <=> D-Fructose 6-phosphate + Orthophosphate (R00762, EC 3.1.3.11). Catalysed by fructose-1,6-bisphosphatase I: N0B31_03650.
  L-Serine => 5,10-Methylenetetrahydromethanopterin. L-Serine + 5,6,7,8-Tetrahydromethanopterin <=> 5,10-Methylenetetrahydromethanopterin + Glycine + H2O (R09099, EC 2.1.2.1). Catalysed by glycine hydroxymethyltransferase: N0B31_07480.
  2-Phospho-D-glycerate <=> 3-Phospho-D-glycerate (R01518, EC 5.4.2.12). Catalysed by 2,3-bisphosphoglycerate-independent phosphoglycerate mutase: gpmI (N0B31_03910).
  Phosphoenolpyruvate => Enolpyruvoyl-2-diphospho-5'-guanosine. Phosphoenolpyruvate + GTP <=> Enolpyruvoyl-2-diphospho-5'-guanosine + Diphosphate (R12646, EC 2.7.7.105). Catalysed by 2-phospho-L-lactate/phosphoenolpyruvate guanylyltransferase: cofC.
  Enolpyruvoyl-2-diphospho-5'-guanosine + 7,8-Didemethyl-8-hydroxy-5-deazariboflavin => Dehydro coenzyme F420-0. Enolpyruvoyl-2-diphospho-5'-guanosine + 7,8-Didemethyl-8-hydroxy-5-deazariboflavin <=> GMP + Dehydro coenzyme F420-0 (R12648, EC 2.7.8.28). Catalysed by LPPG:FO 2-phospho-L-lactate transferase: cofD.
  Formate => CO2. Formate + Coenzyme F420 <=> CO2 + Reduced coenzyme F420 (R10797, EC 1.17.98.3). Catalysed by formate dehydrogenase (coenzyme F420) alpha subunit: fdhF.
  Acetyl-CoA => Pyruvate. 2 Reduced ferredoxin + Acetyl-CoA + CO2 + 2 H+ <=> 2 Oxidized ferredoxin + Pyruvate + CoA (R01196, EC 1.2.7.1). Catalysed by pyruvate ferredoxin oxidoreductase alpha subunit: N0B31_10125, N0B31_14795; pyruvate ferredoxin oxidoreductase beta subunit: N0B31_10130, N0B31_14800.
  Pyruvate => Phosphoenolpyruvate. ATP + Pyruvate + H2O <=> AMP + Phosphoenolpyruvate + Orthophosphate (R00199, EC 2.7.9.2). Catalysed by pyruvate, water dikinase: ppsA (N0B31_01270).
  (R)-(Homo)2-citrate => cis-(Homo)2-aconitate. (R)-(Homo)2-citrate <=> cis-(Homo)2-aconitate + H2O (R10392, EC 4.2.1.114). Catalysed by methanogen homoaconitase large subunit: N0B31_20520.
  cis-(Homo)2-aconitate => (-)-threo-Iso(homo)2-citrate. cis-(Homo)2-aconitate + H2O <=> (-)-threo-Iso(homo)2-citrate (R10393, EC 4.2.1.114). Catalysed by methanogen homoaconitase large subunit: N0B31_20520.
  (R)-(Homo)3-citrate => cis-(Homo)3-aconitate. (R)-(Homo)3-citrate <=> cis-(Homo)3-aconitate + H2O (R10395, EC 4.2.1.114). Catalysed by methanogen homoaconitase large subunit: N0B31_20520.
  cis-(Homo)3-aconitate => (-)-threo-Iso(homo)3-citrate. cis-(Homo)3-aconitate + H2O <=> (-)-threo-Iso(homo)3-citrate (R10396, EC 4.2.1.114). Catalysed by methanogen homoaconitase large subunit: N0B31_20520.

Modules complete in this genome:
  F420 biosynthesis, archaea (M00378)
